L-lysine degradation via saccharopine pathway in Flaviaesturariibacter aridisoli

Class: Amino-acid degradation. Proteins placed by automatic annotation (unreviewed entries).

Sub-pathway: glutaryl-CoA from L-lysine
Step 6 of 6: dihydrolipoyllysine-residue succinyltransferase (EC 2.3.1.61). Genes: odhB (E0486_15630, A0A4R4DXG6)
  N(6)-[(R)-dihydrolipoyl]-L-lysyl-[protein] + succinyl-CoA = N(6)-[(R)-S(8)-succinyldihydrolipoyl]-L-lysyl-[protein] + CoA [RHEA:15213]
